16bestgem Pylaiella littoralis: L-isoleucine biosynthesis I (from threonine)
Organism: Pylaiella littoralis
6 reactions and 9 genes.

1. L-Isoleucine:2-oxoglutarate aminotransferase (BRANCHED-CHAINAMINOTRANSFERILEU-RXN)
   L-isoleucine + 2-oxoglutarate <-> L-glutamate + (3S)-3-methyl-2-oxopentanoate  (cytosol)
   Genes: (P_littoralis_Contig91_155_1) or (P_littoralis_Contig229_67_2) or (P_littoralis_Contig91_174_1)

2. RXN-15121
   (2Z)-2-aminobut-2-enoate -> 2-iminobutanoate  (cytosol)

3. RXN-15123
   2-iminobutanoate + H2O + H+ -> 2-oxobutanoate + ammonium  (cytosol)
   Genes: (P_littoralis_Contig464_68_1) or (P_littoralis_Contig324_24_11)

4. 2-aceto-2-hydroxy-butyrate synthase (ACETOOHBUTSYN-RXN)
   H+ + pyruvate + 2-oxobutanoate -> (S)-2-aceto-2-hydroxybutanoate + CO2  (cytosol)
   Genes: P_littoralis_Contig172_2_1

5. ketol-acid reductoisomerase (2-Acetolactate) (ACETOOHBUTREDUCTOISOM-RXN)
   H+ + (S)-2-aceto-2-hydroxybutanoate + NADPH -> (R)-2,3-dihydroxy-3-methylpentanoate + NADP+  (cytosol)
   Genes: (P_littoralis_Contig74_66_4) or (P_littoralis_Contig18_91_2)

6. 2,3-Dihydroxy-3-methylvalerate dehydratase (DIHYDROXYMETVALDEHYDRAT-RXN)
   (R)-2,3-dihydroxy-3-methylpentanoate -> (3S)-3-methyl-2-oxopentanoate + H2O  (cytosol)
   Genes: P_littoralis_Contig70_107_1

Genes: P_littoralis_Contig74_66_4, P_littoralis_Contig18_91_2, P_littoralis_Contig172_2_1, P_littoralis_Contig91_155_1, P_littoralis_Contig229_67_2, P_littoralis_Contig91_174_1, P_littoralis_Contig70_107_1, P_littoralis_Contig464_68_1, P_littoralis_Contig324_24_11